# Cyanoamino acid metabolism - Brachybacterium kimchii
KEGG pathway bki00460
Organism: Brachybacterium kimchii (Prokaryotes > Bacteria > Actinomycetota > Brachybacterium)
The steps and any description are KEGG's general ones. This genome's genes are matched to them by orthology.
Class: Metabolism > Metabolism of other amino acids

[Reactions]
- Formamide => Ammonia. Formamide + H2O <=> Formate + Ammonia (R00524, EC 3.5.1.49). Catalysed by formamidase: M4486_07630.
- Dhurrin => (S)-4-Hydroxymandelonitrile. Dhurrin + H2O <=> (S)-4-Hydroxymandelonitrile + beta-D-Glucose (R10035, EC 3.2.1.21). Catalysed by beta-glucosidase: M4486_11850; beta-glucosidase: M4486_11615.
- Glycine <=> L-Serine. 5,10-Methylenetetrahydrofolate + Glycine + H2O <=> Tetrahydrofolate + L-Serine (R00945, EC 2.1.2.1). Catalysed by glycine hydroxymethyltransferase: M4486_01250.
- Prunasin => Mandelonitrile. Prunasin + H2O <=> Mandelonitrile + D-Glucose (R02558, EC 3.2.1.21). Catalysed by beta-glucosidase: M4486_11850; beta-glucosidase: M4486_11615.
- Amygdalin => Prunasin. Prunasin + D-Glucose <=> Amygdalin + H2O (R02985, EC 3.2.1.21). Catalysed by beta-glucosidase: M4486_11850; beta-glucosidase: M4486_11615.
- Lotaustralin => (2R)-2-Hydroxy-2-methylbutanenitrile. Lotaustralin + H2O <=> (2R)-2-Hydroxy-2-methylbutanenitrile + beta-D-Glucose (R10039, EC 3.2.1.21). Catalysed by beta-glucosidase: M4486_11850; beta-glucosidase: M4486_11615.
- Linamarin => Acetone cyanohydrin. Linamarin + H2O <=> Acetone cyanohydrin + beta-D-Glucose (R10040, EC 3.2.1.21). Catalysed by beta-glucosidase: M4486_11850; beta-glucosidase: M4486_11615.
